Organism: Oryza sativa Japonica Group
Source: MapMan bin assignment (MapMan store resource 541)

Genes assigned to this bin (4):
LOC4333860, LOC4339687, LOC107276343, LOC4325922

MapMan bin: Phytohormone action > gibberellin > perception and signal transduction > signal transducer (DELLA)
Identifier: 11.6.2.2
Parent bin: Phytohormone action > gibberellin > perception and signal transduction
